Fatty acid biosynthesis in Streptomyces vinaceus

Class: Lipid metabolism. Proteins placed by automatic annotation (unreviewed entries).

Member: beta-ketoacyl-[acyl-carrier-protein] synthase III (EC 2.3.1.180). Genes: fabH (CP980_06230, A0A5J6JAJ2), fabH (CP980_22990, A0A5J6JIA2)
  malonyl-[ACP] + acetyl-CoA + H(+) = 3-oxobutanoyl-[ACP] + CO2 + CoA [RHEA:12080]
Member: beta-ketoacyl-[acyl-carrier-protein] synthase III (EC 2.3.1.180); branched-chain beta-ketoacyl-[acyl-carrier-protein] synthase (EC 2.3.1.300). Genes: fabH (CP980_10900, A0A5J6JCQ3)
  malonyl-[ACP] + acetyl-CoA + H(+) = 3-oxobutanoyl-[ACP] + CO2 + CoA [RHEA:12080]
  2-methylpropanoyl-CoA + malonyl-[ACP] + H(+) = 4-methyl-3-oxopentanoyl-[ACP] + CO2 + CoA [RHEA:42268]
  3-methylbutanoyl-CoA + malonyl-[ACP] + H(+) = 5-methyl-3-oxohexanoyl-[ACP] + CO2 + CoA [RHEA:42272]
  (2S)-2-methylbutanoyl-CoA + malonyl-[ACP] + H(+) = (4S)-4-methyl-3-oxohexanoyl-[ACP] + CO2 + CoA [RHEA:42276]
Member: 3-oxoacyl-[acyl-carrier-protein] reductase (EC 1.1.1.100). Genes: fabG (CP980_25710, A0A5J6JEE9)
  a (3R)-hydroxyacyl-[ACP] + NADP(+) = a 3-oxoacyl-[ACP] + NADPH + H(+) [RHEA:17397]
Member: beta-ketoacyl-[acyl-carrier-protein] synthase I (EC 2.3.1.41); beta-ketoacyl-[acyl-carrier-protein] synthase II (EC 2.3.1.179). Genes: CP980_22980 (A0A5J6JG28)
  a fatty acyl-[ACP] + malonyl-[ACP] + H(+) = a 3-oxoacyl-[ACP] + holo-[ACP] + CO2 [RHEA:22836]
  (9Z)-hexadecenoyl-[ACP] + malonyl-[ACP] + H(+) = 3-oxo-(11Z)-octadecenoyl-[ACP] + holo-[ACP] + CO2 [RHEA:55040]
Other members. Genes: acpP (CP980_22985, A0A5J6JAH5)
